EMBL GEMs Bacillus abyssalis DSM 25875: Lysine metabolism
Organism: Bacillus abyssalis DSM 25875
5 reactions and 5 genes.
The model file names no subsystems; reactions are grouped by the subsystem or pathway that their identifiers have in BiGG, VMH, KEGG or MetaCyc, so a group may be only a fragment of its pathway.

reaction | equation | compartment | EC | gene rule | PMID
LYSMO: Lysine oxygenase | L-Lysine + O2 => CO2 + H+ + H2O + 5-Aminopentanamide | cytosol | 1.13.12.2 | WP_078414722.1 | -
APENTAMAH | H2O + 5-Aminopentanamide => 5-Aminopentanoate + Ammonia | cytosol | 3.5.1.30 | WP_078409142.1 | -
APTNAT: 5-aminopentanoate:2-oxoglutarate aminotransferase | 2-Oxoglutarate + 5-Aminopentanoate <=> L-Glutamate + 5-Oxopentanoate | cytosol | 2.6.1.48 | WP_078409633.1 | -
OXPTNDH: Glutarate-semialdehyde:NAD+ oxidoreductase | H2O + NAD+ + 5-Oxopentanoate => 2 H+ + NADH + Glutarate | cytosol | 1.2.1.20 | WP_028396679.1 or WP_078411204.1 | -
GLCOAS: Glutaryl-CoA synthetase | ATP + CoA + Glutarate => ADP + Phosphate + Glutaryl-CoA | cytosol | 6.2.1.6 | - | -

Genes: WP_078409142.1, WP_078409633.1, WP_078414722.1, WP_028396679.1, WP_078411204.1